Organism: Setaria italica
Source: MapMan bin assignment (PLAZA 5.0)

Genes assigned to this bin (1):
- Seita.5G404400

MapMan bin: Photosynthesis > photophosphorylation > chlororespiration > NADH dehydrogenase-like (NDH) complex > subcomplex A > component NdhN
Identifier: 1.1.8.1.2.7
Parent bin: Photosynthesis > photophosphorylation > chlororespiration > NADH dehydrogenase-like (NDH) complex > subcomplex A
